One subsystem of EMBL GEMs Halobacillus karajensis DSM 14948, a genome-scale metabolic model of Halobacillus karajensis DSM 14948: 18 reactions and 27 genes.
The model file names no subsystems; reactions are grouped by the subsystem or pathway that their identifiers have in BiGG, VMH, KEGG or MetaCyc, so a group may be only a fragment of its pathway.

1. 3-deoxy-D-arabino-heptulosonate 7-phosphate synthetase, EC 2.5.1.54
   D-Erythrose 4-phosphate + H2O + Phosphoenolpyruvate -> 2-Dehydro-3-deoxy-D-arabino-heptonate 7-phosphate + Phosphate  (cytosol)
   Genes: WP_035509688.1 or WP_083391498.1

2. 3-dehydroquinate synthase, EC 4.2.3.4
   2-Dehydro-3-deoxy-D-arabino-heptonate 7-phosphate -> 3-Dehydroquinate + Phosphate  (cytosol)
   Genes: WP_035504912.1 or WP_051744272.1

3. 3-dehydroquinate dehydratase, irreversible, EC 4.2.1.10
   3-Dehydroquinate -> 3-Dehydroshikimate + H2O  (cytosol)
   Genes: WP_074733498.1

4. Shikimate dehydrogenase, EC 1.1.1.282
   3-Dehydroshikimate + H+ + NADPH <-> NADP+ + Shikimate  (cytosol)
   Genes: WP_074733421.1

5. Shikimate kinase, EC 2.7.1.71
   ATP + Shikimate -> ADP + H+ + Shikimate 5-phosphate  (cytosol)
   Genes: WP_051744272.1

6. 3-phosphoshikimate 1-carboxyvinyltransferase, EC 2.5.1.19
   Phosphoenolpyruvate + Shikimate 5-phosphate <-> 5-O-(1-Carboxyvinyl)-3-phosphoshikimate + Phosphate  (cytosol)
   Genes: WP_074734449.1

7. Chorismate synthase, EC 4.2.3.5
   5-O-(1-Carboxyvinyl)-3-phosphoshikimate -> Chorismate + Phosphate  (cytosol)
   Genes: WP_035504911.1

8. Anthranilate synthase, EC 4.1.3.27
   Chorismate + L-Glutamine -> Anthranilate + L-Glutamate + H+ + Pyruvate  (cytosol)
   Genes: WP_035506946.1 or WP_035509380.1 or WP_074734197.1 or WP_074734200.1 or (WP_035506946.1 and WP_074734197.1) or (WP_035508619.1 and WP_035508629.1) or (WP_074734197.1 and WP_074734200.1)

9. Anthranilate phosphoribosyltransferase, EC 2.4.2.18
   Anthranilate + 5-Phospho-alpha-D-ribose 1-diphosphate -> Diphosphate + N-(5-Phospho-D-ribosyl)anthranilate  (cytosol)
   Genes: WP_035506946.1 or WP_035508621.1 or WP_074734197.1

10. Phosphoribosylanthranilate isomerase (irreversible), EC 5.3.1.24
   N-(5-Phospho-D-ribosyl)anthranilate -> 1-(2-Carboxyphenylamino)-1-deoxy-D-ribulose 5-phosphate  (cytosol)
   Genes: WP_035508624.1

11. Indole-3-glycerol-phosphate synthase, EC 4.1.1.48
   1-(2-Carboxyphenylamino)-1-deoxy-D-ribulose 5-phosphate + H+ -> C'-(3-Indolyl)-glycerol 3-phosphate + CO2 + H2O  (cytosol)
   Genes: WP_035508623.1 or WP_074734200.1

12. Tryptophan synthase (indoleglycerol phosphate), EC 4.2.1.20
   C'-(3-Indolyl)-glycerol 3-phosphate + L-Serine -> Glyceraldehyde 3-phosphate + H2O + L-Tryptophan  (cytosol)
   Genes: WP_035508626.1 and WP_035508627.1

13. Phenylalanine transaminase, EC 2.6.1.9
   2-Oxoglutarate + L-Phenylalanine <-> L-Glutamate + Phenylpyruvate  (cytosol)
   Genes: WP_035504915.1 or WP_035506065.1 or WP_074733622.1 or WP_074734244.1

14. Tyrosine transaminase, EC 2.6.1.1, 2.6.1.5, 2.6.1.57
   2-Oxoglutarate + L-Tyrosine <-> 3-(4-Hydroxyphenyl)pyruvate + L-Glutamate  (cytosol)
   Genes: WP_035504915.1 or WP_035506065.1 or WP_074733622.1 or WP_074734244.1

15. Indolepyruvate ferredoxin oxidoreductase (phenylpyvurate)
   CoA + Phenylpyruvate + Ferredoxin (oxidized form 4:2) <-> CO2 + H+ + Phenylacetyl-CoA + Ferredoxin (reduced form 4:2)  (cytosol)

16. Chorismate mutase, EC 5.4.99.5
   Chorismate -> Prephenate  (cytosol)
   Genes: WP_035509347.1 or WP_035509688.1 or WP_074734452.1 or WP_083391498.1

17. Prephenate dehydrogenase, EC 1.3.1.12
   NAD+ + Prephenate -> 3-(4-Hydroxyphenyl)pyruvate + CO2 + NADH  (cytosol)
   Genes: WP_035504917.1

18. Prephenate dehydratase, EC 4.2.1.91
   H+ + Prephenate -> CO2 + H2O + Phenylpyruvate  (cytosol)
   Genes: WP_035509345.1

Genes: WP_035506946.1, WP_035508621.1, WP_074734197.1, WP_035509380.1, WP_074734200.1, WP_035508619.1, WP_035508629.1, WP_035509347.1, WP_035509688.1, WP_074734452.1, WP_083391498.1, WP_035504911.1, WP_035504912.1, WP_051744272.1, WP_074733498.1, WP_035508623.1, WP_035504915.1, WP_035506065.1, WP_074733622.1, WP_074734244.1, WP_035504917.1, WP_035509345.1, WP_035508624.1, WP_074734449.1, WP_074733421.1, WP_035508626.1, WP_035508627.1

Subsystem: Tyrosine, Tryptophan, and Phenylalanine Metabolism